# Solute transport > porins

Organism: Punica granatum
Source: MapMan bin assignment (PLAZA 5.0)

Solute transport > porins > voltage-gated anion channel (VDAC) (7):
PGR004G1377, PGR004G2719, PGR031G0885, PGR083G0440, PGR102G3230, PGR119G0549, PGR142G0233

Solute transport > porins > outer membrane porin (OEP21) (1):
- PGR083G1854

Solute transport > porins > outer membrane porin (OEP23) (1):
- PGR102G2581

Solute transport > porins > outer membrane porin (OEP24) (2):
PGR031G0525, PGR083G0986

Solute transport > porins > outer membrane porin (OEP37) (1):
PGR042G3220

Solute transport > porins > outer membrane porin (OEP40) (2):
- PGR004G1986
- PGR031G1823

Identifier: 24.4
Parent bin: Solute transport
Child terms with annotated genes: Solute transport > porins > voltage-gated anion channel (VDAC) (7); Solute transport > porins > outer membrane porin (OEP21) (1); Solute transport > porins > outer membrane porin (OEP23) (1); Solute transport > porins > outer membrane porin (OEP24) (2); Solute transport > porins > outer membrane porin (OEP37) (1); Solute transport > porins > outer membrane porin (OEP40) (2)
